Molybdopterin biosynthesis in Corynebacterium incognitum

Class: Cofactor biosynthesis. Proteins placed by automatic annotation (unreviewed entries).

Member: molybdopterin molybdotransferase (EC 2.10.1.1). Genes: H0194_06325 (A0A7G7CMA3), H0194_09135 (A0A7G7CNP3), H0194_10160 (A0A7G7CP64)
  adenylyl-molybdopterin + molybdate = Mo-molybdopterin + AMP + H(+) [RHEA:35047]
Member: GTP 3',8-cyclase (EC 4.1.99.22). Genes: moaA (H0194_10165, A0A7G7CP65)
  GTP + AH2 + S-adenosyl-L-methionine = (8S)-3',8-cyclo-7,8-dihydroguanosine 5'-triphosphate + 5'-deoxyadenosine + L-methionine + A + H(+) [RHEA:49576]
Member: cyclic pyranopterin monophosphate synthase (EC 4.6.1.17). Genes: moaC (H0194_10155, A0A7G7CP63)
  (8S)-3',8-cyclo-7,8-dihydroguanosine 5'-triphosphate = cyclic pyranopterin phosphate + diphosphate [RHEA:49580]
